Organism: Actinomadura hallensis. Proteins placed by automatic annotation (unreviewed entries).

Other members. Genes: FHX41_1953 (A0A543ICJ5), FHX41_4940 (A0A543IKS6)

Pathway: hopanoid biosynthesis (secondary metabolite biosynthesis) in Actinomadura hallensis.
